Organism: Muricaecibacterium torontonense. Proteins placed by automatic annotation (unreviewed entries).

Sub-pathway: IMP from 5-formamido-1-(5-phospho-D-ribosyl)imidazole-4-carboxamide
Step 1 of 1: IMP cyclohydrolase (EC 3.5.4.10); phosphoribosylaminoimidazolecarboxamide formyltransferase (EC 2.1.2.3). Genes: purH (E5334_01415, A0A4S2F2L1)
  IMP + H2O = 5-formamido-1-(5-phospho-D-ribosyl)imidazole-4-carboxamide [RHEA:18445]
  (6R)-10-formyltetrahydrofolate + 5-amino-1-(5-phospho-beta-D-ribosyl)imidazole-4-carboxamide = 5-formamido-1-(5-phospho-D-ribosyl)imidazole-4-carboxamide + (6S)-5,6,7,8-tetrahydrofolate [RHEA:22192]

Sub-pathway: N(1)-(5-phospho-D-ribosyl)glycinamide from 5-phospho-alpha-D-ribose 1-diphosphate
Step 1 of 2: amidophosphoribosyltransferase (EC 2.4.2.14). Genes: purF (E5334_00825, A0A4S2F2S8)
  5-phospho-beta-D-ribosylamine + L-glutamate + diphosphate = 5-phospho-alpha-D-ribose 1-diphosphate + L-glutamine + H2O [RHEA:14905]
Step 2 of 2: phosphoribosylamine--glycine ligase (EC 6.3.4.13). Genes: purD (E5334_00890, A0A4S2F2D6)
  5-phospho-beta-D-ribosylamine + glycine + ATP = N(1)-(5-phospho-beta-D-ribosyl)glycinamide + ADP + phosphate + H(+) [RHEA:17453]

Sub-pathway: N(2)-formyl-N(1)-(5-phospho-D-ribosyl)glycinamide from N(1)-(5-phospho-D-ribosyl)glycinamide (10-formyl THF route)
Step 1 of 1: phosphoribosylglycinamide formyltransferase 1 (EC 2.1.2.2). Genes: purN (E5334_00765, A0A4S2F5X0)
  N(1)-(5-phospho-beta-D-ribosyl)glycinamide + (6R)-10-formyltetrahydrofolate = N(2)-formyl-N(1)-(5-phospho-beta-D-ribosyl)glycinamide + (6S)-5,6,7,8-tetrahydrofolate + H(+) [RHEA:15053]

Sub-pathway: 5-amino-1-(5-phospho-D-ribosyl)imidazole from N(2)-formyl-N(1)-(5-phospho-D-ribosyl)glycinamide
Step 2 of 2: phosphoribosylformylglycinamidine cyclo-ligase (EC 6.3.3.1). Genes: purM (E5334_00820, A0A4S2F6X3)
  2-formamido-N(1)-(5-O-phospho-beta-D-ribosyl)acetamidine + ATP = 5-amino-1-(5-phospho-beta-D-ribosyl)imidazole + ADP + phosphate + H(+) [RHEA:23032]

Sub-pathway: 5-amino-1-(5-phospho-D-ribosyl)imidazole-4-carboxylate from 5-amino-1-(5-phospho-D-ribosyl)imidazole (N5-CAIR route)
Step 2 of 2: 5-(carboxyamino)imidazole ribonucleotide mutase (EC 5.4.99.18). Genes: purE (E5334_00840, A0A4S2F2C8)
  5-carboxyamino-1-(5-phospho-D-ribosyl)imidazole + H(+) = 5-amino-1-(5-phospho-D-ribosyl)imidazole-4-carboxylate [RHEA:13193]

Sub-pathway: 5-amino-1-(5-phospho-D-ribosyl)imidazole-4-carboxamide from 5-amino-1-(5-phospho-D-ribosyl)imidazole-4-carboxylate
Step 1 of 2: phosphoribosylaminoimidazolesuccinocarboxamide synthase (EC 6.3.2.6). Genes: purC (E5334_01200, A0A4S2F530)
  5-amino-1-(5-phospho-D-ribosyl)imidazole-4-carboxylate + L-aspartate + ATP = (2S)-2-[5-amino-1-(5-phospho-beta-D-ribosyl)imidazole-4-carboxamido]succinate + ADP + phosphate + 2 H(+) [RHEA:22628]
Step 2 of 2: adenylosuccinate lyase (EC 4.3.2.2). Genes: E5334_01170 (A0A4S2F3H4)
  N(6)-(1,2-dicarboxyethyl)-AMP = fumarate + AMP [RHEA:16853]
  (2S)-2-[5-amino-1-(5-phospho-beta-D-ribosyl)imidazole-4-carboxamido]succinate = 5-amino-1-(5-phospho-beta-D-ribosyl)imidazole-4-carboxamide + fumarate [RHEA:23920]

Pathway: IMP biosynthesis via de novo pathway (purine metabolism) in Muricaecibacterium torontonense.
